Glycine, serine and threonine metabolism - Paenilisteria weihenstephanensis
KEGG pathway lwi00260
Organism: Paenilisteria weihenstephanensis (Prokaryotes > Bacteria > Bacilli > Paenilisteria)
Genes are placed on KEGG's reference pathway by orthology. The organism may not use every step.
Class: Metabolism > Amino acid metabolism

[Threonine biosynthesis, aspartate => homoserine => threonine (module M00018, complete in this genome)]
1. L-Aspartate => 4-Phospho-L-aspartate. ATP + L-Aspartate <=> ADP + 4-Phospho-L-aspartate (R00480, EC 2.7.2.4). Catalysed by aspartate kinase: UE46_04675, UE46_07800, UE46_08880.
2. 4-Phospho-L-aspartate => L-Aspartate 4-semialdehyde. L-Aspartate 4-semialdehyde + Orthophosphate + NADP+ <=> 4-Phospho-L-aspartate + NADPH + H+ (R02291, EC 1.2.1.11). Catalysed by aspartate-semialdehyde dehydrogenase: UE46_08885.
3. L-Aspartate 4-semialdehyde <=> L-Homoserine. L-Homoserine + NAD+ <=> L-Aspartate 4-semialdehyde + NADH + H+ (R01773, EC 1.1.1.3). Catalysed by homoserine dehydrogenase: UE46_02395. Alternatively: L-Homoserine + NADP+ <=> L-Aspartate 4-semialdehyde + NADPH + H+ (R01775, EC 1.1.1.3). Catalysed by homoserine dehydrogenase: UE46_02395.
4. L-Homoserine => O-Phospho-L-homoserine. ATP + L-Homoserine <=> ADP + O-Phospho-L-homoserine (R01771, EC 2.7.1.39). Catalysed by homoserine kinase: UE46_02405.
5. O-Phospho-L-homoserine => L-Threonine. O-Phospho-L-homoserine + H2O <=> L-Threonine + Orthophosphate (R01466, EC 4.2.3.1). Catalysed by threonine synthase: UE46_02400.

[Glycine cleavage system (module M00621, complete in this genome)]
1. Glycine + Lipoylprotein <=> [Protein]-S8-aminomethyldihydrolipoyllysine + CO2 (R03425, EC 1.4.4.2). Catalysed by glycine cleavage system P protein (glycine dehydrogenase) subunit 1: UE46_08610; glycine cleavage system P protein (glycine dehydrogenase) subunit 2: UE46_08605.
2. [Protein]-S8-aminomethyldihydrolipoyllysine + Tetrahydrofolate <=> Dihydrolipoylprotein + 5,10-Methylenetetrahydrofolate + Ammonia (R04125, EC 2.1.2.10). Catalysed by glycine cleavage system T protein (aminomethyltransferase): UE46_08615.
3. Dihydrolipoylprotein => Lipoylprotein. Dihydrolipoylprotein + NAD+ <=> Lipoylprotein + NADH + H+ (R03815, EC 1.8.1.4). Catalysed by dihydrolipoyl dehydrogenase: UE46_11885, UE46_08500.
4. From the substrate of step 2: Glycine + Tetrahydrofolate => Ammonia + 5,10-Methylenetetrahydrofolate. Glycine + Tetrahydrofolate + NAD+ <=> 5,10-Methylenetetrahydrofolate + Ammonia + CO2 + NADH + H+ (R01221, EC 1.4.1.27). Catalysed by glycine cleavage system P protein (glycine dehydrogenase) subunit 1: UE46_08610; glycine cleavage system P protein (glycine dehydrogenase) subunit 2: UE46_08605; dihydrolipoyl dehydrogenase: UE46_11885, UE46_08500; glycine cleavage system T protein (aminomethyltransferase): UE46_08615; glycine cleavage system H protein: UE46_03470.

[Serine biosynthesis, glycerate-3P => serine (module M00020, partly present)]
1. 3-Phospho-D-glycerate <=> 3-Phosphonooxypyruvate. 3-Phospho-D-glycerate + NAD+ <=> 3-Phosphonooxypyruvate + NADH + H+ (R01513, EC 1.1.1.95). Catalysed by D-3-phosphoglycerate dehydrogenase / 2-oxoglutarate reductase: UE46_16095.
2. 3-Phosphonooxypyruvate <=> O-Phospho-L-serine. O-Phospho-L-serine + 2-Oxoglutarate <=> 3-Phosphonooxypyruvate + L-Glutamate (R04173, EC 2.6.1.52). Catalysed by phosphoserine aminotransferase: UE46_16100.
3. O-Phospho-L-serine => L-Serine. Reaction R00582. No gene is listed for this step.

[Further reactions]
- Glycine <=> L-Serine. 5,10-Methylenetetrahydrofolate + Glycine + H2O <=> Tetrahydrofolate + L-Serine (R00945, EC 2.1.2.1). Catalysed by glycine hydroxymethyltransferase: UE46_02440.
- L-Serine => Pyruvate. L-Serine <=> Pyruvate + Ammonia (R00220, EC 4.3.1.17, 4.3.1.19). Catalysed by L-serine dehydratase: UE46_07545, UE46_07550; threonine dehydratase: UE46_06550, UE46_03360.
- Glycine <=> L-2-Amino-3-oxobutanoic acid. Acetyl-CoA + Glycine <=> CoA + L-2-Amino-3-oxobutanoic acid (R00371, EC 2.3.1.29). Catalysed by glycine C-acetyltransferase: UE46_03345.
- L-Threonine => 2-Oxobutanoate. L-Threonine <=> 2-Oxobutanoate + Ammonia (R00996, EC 4.3.1.19). Catalysed by threonine dehydratase: UE46_06550, UE46_03360.
- L-Serine => L-Tryptophan. L-Serine + Indoleglycerol phosphate <=> L-Tryptophan + D-Glyceraldehyde 3-phosphate + H2O (R02722, EC 4.2.1.20). Catalysed by tryptophan synthase alpha chain: UE46_10140; tryptophan synthase beta chain: UE46_10145.
- D-Glycerate => 2-Phospho-D-glycerate. D-Glycerate + ATP <=> 2-Phospho-D-glycerate + ADP (R08572, EC 2.7.1.165). Catalysed by glycerate 2-kinase: UE46_15140.
- 2-Phospho-D-glycerate <=> 3-Phospho-D-glycerate (R01518, EC 5.4.2.11, 5.4.2.12). Catalysed by 2,3-bisphosphoglycerate-dependent phosphoglycerate mutase: gpmA (UE46_13075); 2,3-bisphosphoglycerate-independent phosphoglycerate mutase: UE46_03260.

[Modules complete in this genome]
- Threonine biosynthesis, aspartate => homoserine => threonine (M00018)
- Glycine cleavage system (M00621)
